Sulfur relay system - Paenimyroides aestuarii
KEGG pathway paae04122
Organism: Paenimyroides aestuarii (Prokaryotes > Bacteria > Bacteroidota > Paenimyroides)
Projected from a reference pathway through KEGG orthologs, so not all of it need apply to this organism.
Class: Genetic Information Processing > Folding, sorting and degradation

Ubiquitin and ubiquitin-like proteins (Ubls) are signalling messengers that control many cellular functions, such as cell proliferation, apoptosis, and DNA repair. It is suggested that Ub-protein modification evolved from prokaryotic sulfurtransfer systems. Molybdenum cofactor (Moco) and thiamin are sulfur-containing cofactors whose biosynthesis includes a key sulfur transfer step that uses unique sulfur carrier proteins, MoaD and ThiS. Ubiquitin, MoaD, and ThiS are all structurally related proteins whose C-termini are activated through adenylation by homologous E1-like enzymes. s2T biosynthesis may share similar chemistry with Moco and thiamin synthesis. In Saccharomyces cerevisiae, Urm1 and Uba4 function as part of a ubl protein conjugation system, though they have sequence homology to bacterial sulfur-transfer enzymes and the ability to function in sulfur transfer.

Genes:
  NPX36_11970: cysteine desulfurase [K04487; EC 2.8.1.7]
  mnmA (NPX36_11455): tRNA 2-thiouridine(34) synthase MnmA [K00566; EC 2.8.1.13]
